A KEGG organism pathway
Organism: Neophocaena asiaeorientalis asiaeorientalis (Yangtze finless porpoise) (Eukaryotes > Animals > Mammals > Artiodactyla) (part 1 of 2)
Genes are placed on KEGG's reference pathway by orthology. The organism may not use every step.

[Interactions and regulation (reference wiring, genes placed by orthology)]
Testosterone activates AR.
Dihydrotestosterone activates AR.
The complex of AR + HSP90AA1/HSP90AB1/HSP90B1 activates AR.
Progesterone/Flutamide/Estradiol-17beta activates AR.
Cholesterol binds SHH.
SHH inhibits PTCH1.
PTCH1 inhibits SMO.
SMO activates SUFU.
SUFU has lost its interaction with GLI1/GLI2/GLI3.
GLI1/GLI2/GLI3 induces expression of BMP2/BMP4, GLI1, WNT1 group (WNT1, WNT2, WNT2B, WNT3, WNT3A, WNT4, WNT5B, WNT5A, WNT6, WNT7B, WNT7A, WNT8B, WNT8A, WNT9B, WNT9A, WNT10B, WNT10A, WNT11, WNT16), HHIP and PTCH1/PTCH2.
JAG1/JAG2 activates NOTCH1 group (NOTCH1, NOTCH2, NOTCH3, NOTCH4).
NOTCH1 group induces expression of ERBB2, HES1/HES5, HEY1/HEYL/HEY2 and FLT4.
DLL4/DLL1/DLL3 activates NOTCH1 group.
Fumarate inhibits EGLN3/EGLN1/EGLN2.
EGLN3/EGLN1/EGLN2 has lost its interaction with HIF1A/EPAS1.
HIF1A/EPAS1 induces expression of SLC2A1, VEGFA group (VEGFA, VEGFB, PGF, VEGFD, VEGFC), PDGFB, TGFB1/TGFB2/TGFB3 and TGFA.
HIF1A/EPAS1 binds ARNT/ARNT2 and EP300/CREBBP.
The complex of ELOB + ELOC + VHL + CUL2 + RBX1 has lost its interaction with HIF1A/EPAS1.
Acrolein inhibits KEAP1.
KEAP1 inhibits NFE2L2.
NFE2L2 induces expression of HMOX1, NQO1, MGST1 group (MGST1, GSTO1, MGST2, MGST3, GSTA4, 112392999 [GST], 112397818 [GST], 112406855 [GST], 112412247 [GST], 112412315 [GST], 112402342 [GSTP], 112402344 [GSTP]) and TXNRD1/TXNRD3/TXNRD2.
4-Hydroxynonenal inhibits KEAP1.
Superoxide inhibits KEAP1.
Hydrogen peroxide inhibits KEAP1.
Hydroperoxyl radical inhibits KEAP1.
Hydroxyl radical inhibits KEAP1.
FASLG activates FAS.
FAS activates FADD.
FADD activates CASP8.
TGFB1/TGFB2/TGFB3 activates the complex of TGFBR1 + TGFBR2.
The complex of TGFBR1 + TGFBR2 has lost its interaction with SMAD2/SMAD3.
SMAD2/SMAD3 binds SMAD4.
CASP3 activates DCC.
DCC has lost its interaction with the complex of CASP9 + APPL1.
The complex of CASP9 + APPL1 has lost its interaction with CASP3.
KIF7 binds SUFU.
Nitric oxide inhibits KEAP1.
BCL2L1 inhibits BAX and BAK1.
BAK1 activates CYCS group (CYCS, 112391536 [CYC], 112394162 [CYC], 112396438 [CYC], 112403640 [CYC], 112409526 [CYC], 112414113 [CYC]).
CYCS group activates CASP9.
CYCS group binds APAF1.
CASP9 activates CASP3/CASP7.
BAX activates CYCS group.
PMAIP1 inhibits BCL2.
BCL2 inhibits BAX.
BAD inhibits BCL2.
BBC3 inhibits BCL2.
BCL2L11 inhibits BCL2.
MECOM activates the complex of CTBP1/CTBP2 + HDAC1/HDAC2.
WNT1 group activates the complex of FZD7 group (FZD7, FZD1, FZD2, FZD3, FZD4, FZD5, FZD6, FZD9, FZD10, 112413704 [FZD5_8]) + LRP6/LRP5.
The complex of FZD7 group + LRP6/LRP5 activates DVL2/DVL1/DVL3.
DVL2/DVL1/DVL3 inhibits GSK3B.
GSK3B has lost its interaction with CTNNB1.
CTNNB1 activates TCF7 group (TCF7, TCF7L1, TCF7L2, LEF1).
TCF7 group induces expression of BIRC5/112404902 [BIRC5], MYC and CCND1.
F2 activates F2R group (F2R, F2RL3, LPAR1, LPAR2, LPAR3, LPAR4, LPAR5, LPAR6, AGTR1) and CXCR4.
AGT activates F2R group and CXCR4.
FRAT1 binds DVL2/DVL1/DVL3.
RUNX1/MECOM activates the complex of CTBP1/CTBP2 + HDAC1/HDAC2.
Prostaglandin E2 activates PTGER1 group (PTGER1, PTGER2, PTGER3, PTGER4).
CXCL12 activates CXCR4.
1-Acyl-sn-glycerol 3-phosphate activates F2R group and CXCR4.
112415059 [CDKN2A] has lost its interaction with MDM2.
MDM2 inhibits TP53.
TP53 has lost its interaction with CDKN1A, GADD45G/GADD45A/GADD45B, BAK1, POLK, BAX and DDB2.
CDKN1A inhibits the complex of CCND1/CCND2/CCND3 + CDK4/CDK6.
The complex of CCND1/CCND2/CCND3 + CDK4/CDK6 phosphorylates RB1.
RB1 dissociates from E2F1/E2F2/E2F3.
COL4A3 group (COL4A3, COL4A4, COL4A5, COL4A6, COL4A2, COL4A1, LAMA2, LAMA1, LAMA5, LAMA3, LAMA4, LAMB1, LAMB2, LAMB3, LAMC1, LAMC2, LAMC3, FN1) activates the complex of ITGB1 + ITGA2 group (ITGA2, ITGA2B, ITGA3, ITGA6, ITGAV).
The complex of ITGB1 + ITGA2 group activates PTK2.
PTK2 activates PIK3CD group (PIK3CD, PIK3CB, PIK3CA, PIK3R3, PIK3R1, PIK3R2).
PIK3CD group activates Phosphatidylinositol-3,4,5-trisphosphate.
Phosphatidylinositol-3,4,5-trisphosphate activates AKT3/AKT1/AKT2.
AKT3/AKT1/AKT2 inhibits GSK3B, CASP9, BAD, FOXO1, CDKN1B and CDKN1A by phosphorylation.
AKT3/AKT1/AKT2 activates CHUK/IKBKB/IKBKG, MTOR and MDM2 by phosphorylation.
CHUK/IKBKB/IKBKG phosphorylates NFKBIA.
NFKBIA dissociates from NFKB1/NFKB2/RELA.
NFKB1/NFKB2/RELA induces expression of PTGS2, NOS2, BCL2, BIRC3 group (BIRC3, BIRC2, XIAP, BIRC7), BCL2L1, TRAF1 group (TRAF1, TRAF2, TRAF3, TRAF4, TRAF5, TRAF6) and CCND1.
MTOR activates RPS6KB2/RPS6KB1 by phosphorylation.
BAD inhibits BCL2L1.
F2 activates BDKRB1 group (BDKRB1, BDKRB2, EDNRA, EDNRB).
BDKRB1 group activates GNA11/112395611 [GNAQ].
GNA11/112395611 [GNAQ] activates PLCB2 group (PLCB2, PLCB3, PLCB1, PLCB4).
PLCB2 group activates D-myo-Inositol 1,4,5-trisphosphate, Diacylglycerol and Calcium cation.
Calcium cation activates RASGRP1 group (RASGRP1, RASGRP2, RASGRP3, RASGRP4).
RASGRP1 group activates KRAS/HRAS/NRAS.
KRAS/HRAS/NRAS activates ARAF/BRAF/RAF1, PIK3CD group, RASSF1 and RALGDS.
ARAF/BRAF/RAF1 activates MAP2K1/MAP2K2 by phosphorylation.
MAP2K1/MAP2K2 activates MAPK3/MAPK1 by phosphorylation.
MAPK3/MAPK1 activates JUN, FOS, MYC, ETS1 and RPS6KA5 by phosphorylation.
MYC induces expression of VEGFA group, CXCL8, MMP2/MMP9/112394567 [MMP1], CCND1 and CDK4.
FOS induces expression of VEGFA group, CXCL8, MMP2/MMP9/112394567 [MMP1], CCND1 and CDK4.
JUN induces expression of VEGFA group, CXCL8, MMP2/MMP9/112394567 [MMP1], CCND1 and CDK4.
RPS6KA5 induces expression of MYC.
ETS1 induces expression of VEGFA group, MMP2/MMP9/112394567 [MMP1], CXCL8, CCND1 and CDK4.
RASSF1 has lost its interaction with STK4 and CCND1.
RALGDS activates RALA/RALB and RAC1 group (RAC1, RAC2, RAC3, RHOA).
RAC1 group acts indirectly on MAPK8/MAPK10/MAPK9.
RALA/RALB activates RALBP1 and PLD1/PLD2.
PLD1/PLD2 activates Phosphatidate.
RALBP1 inhibits CDC42 group (CDC42, RAC1, RAC2, RAC3).
Diacylglycerol activates PRKCA/PRKCB/PRKCG and RASGRP1 group.
KNG1 activates BDKRB1 group.
EDN1 activates BDKRB1 group.
BCR/ABL1 activates STAT5A/112399174 [STAT5B] and GRB2.
BCR/ABL1 activates the complex of CRK/CRKL + CBL by phosphorylation.
The complex of CRK/CRKL + CBL activates PIK3CD group.
STAT5A/112399174 [STAT5B] induces expression of BCL2L1 and PIM1/PIM2.
GRB2 activates SOS2/SOS1.
SOS2/SOS1 activates KRAS/HRAS/NRAS.
PTEN has lost its interaction with Phosphatidylinositol-3,4,5-trisphosphate.
NKX3-1 has lost its interaction with AKT3/AKT1/AKT2.
112415059 [CDKN2A] has lost its interaction with the complex of CCND1/CCND2/CCND3 + CDK4/CDK6.
TERT activates DNA.
The complex of MYC + MAX inhibits ZBTB17.
The complex of MYC + MAX induces expression of CKS2/CKS1B.
ZBTB17 induces expression of CDKN2B.
CDKN2B inhibits the complex of CCND1/CCND2/CCND3 + CDK4/CDK6.
CKS2/CKS1B activates the complex of SKP2 + CUL1/RBX1/112406589 [SKP1].
The complex of SKP2 + CUL1/RBX1/112406589 [SKP1] inhibits CDKN1B.
CDKN1B inhibits the complex of CDK2 + CCNE1/CCNE2.
The complex of CDK2 + CCNE1/CCNE2 phosphorylates RB1.
AGT activates BDKRB1 group.
IL2 group (IL2, IL3, IL4, IL5, IL6, IL7, IL12A, IL12B, IL13, IL15, IL23A, EPO, IFNG, 112395020 [IFNA], 112395023 [IFNA], 112395027 [IFNA], 112407025 [IFNA]) activates IL2RA group (IL2RA, IL2RB, IL2RG, IL3RA, IL4R, CSF2RB, IL5RA, IL6R, IL6ST, IL7R, IL12RB1, IL12RB2, IL13RA1, IL15RA, IL23R, EPOR, IFNAR1, IFNAR2, IFNGR1, IFNGR2).
IL2RA group activates JAK1/JAK2/JAK3.
JAK1/JAK2/JAK3 activates STAT3, STAT1, STAT5A/112399174 [STAT5B] and STAT2/STAT4/STAT6 by phosphorylation.
STAT3 induces expression of VEGFA group.
STAT1 induces expression of VEGFA group.
TGFA activates EGFR.
EGFR activates PIK3CD group, JAK1/JAK2/JAK3 and PLCG1/PLCG2.
PLCG1/PLCG2 activates Diacylglycerol and Calcium cation.
PRKCA/PRKCB/PRKCG activates ARAF/BRAF/RAF1 and ELK1.
PRKCA/PRKCB/PRKCG acts indirectly on KRAS/HRAS/NRAS.
Calcium cation activates PRKCA/PRKCB/PRKCG and CALM1 group (CALM1, CALM2, CALML6, CALML4, CALM3, 112400993 [CALM], 112407558 [CALM], 112407559 [CALM]).
CALM1 group activates CAMK2A group (CAMK2A, CAMK2G, CAMK2D, CAMK2B).
CAMK2A group indirectly activates KRAS/HRAS/NRAS.
PDGFA/PDGFB activates PDGFRA/PDGFRB.
PDGFRA/PDGFRB activates PLCG1/PLCG2, GRB2 and PIK3CD group.
IGF1/IGF2 activates IGF1R.
IGF1R activates PLCG1/PLCG2, GRB2 and PIK3CD group.
KITLG activates KIT.
KIT activates PIK3CD group and GRB2.
FLT3LG activates FLT3.
FLT3 activates PIK3CD group and GRB2.
EGF activates EGFR.
ERBB2 activates PIK3CD group and JAK1/JAK2/JAK3.
EML4/ALK activates JAK1/JAK2/JAK3 and PIK3CD group.
EML4/ALK indirectly activates KRAS/HRAS/NRAS.
RASSF5 binds RASSF1.
HGF activates MET.
MET activates GRB2.
FGF1 group (FGF1, FGF2, FGF6, FGF8, FGF22, FGF10, FGF17, FGF7, FGF4, FGF18, FGF5, FGF9, FGF20, FGF19, FGF21, FGF23) activates FGFR1 group (FGFR1, FGFR2, FGFR3, FGFR4).
FGFR1 group activates GRB2.
NTRK1 group (NTRK1, TPM3, TPR, TFG) acts indirectly on KRAS/HRAS/NRAS.
RET/CCDC6/NCOA4 acts indirectly on KRAS/HRAS/NRAS.
RASSF1 has lost its interaction with KRAS/HRAS/NRAS.
DAPK2/DAPK3/DAPK1 has lost its interaction with MAPK3/MAPK1.
PAX8/PPARG binds RXRA/RXRB/RXRG.
Estradiol-17beta binds the complex of NCOA1/NCOA3 + FOS/JUN/SP1 + ESR1/ESR2.
The complex of NCOA1/NCOA3 + FOS/JUN/SP1 + ESR1/ESR2 induces expression of CCND1, MYC and PPARD.
ZBTB16/RARA induces expression of JUP and CCNA2/CCNA1.
JUP induces expression of PPARD, MYC and CCND1.
JUP binds TCF7 group.
PML/RARA inhibits SPI1.
PML/RARA induces expression of JUP and CCNA2/CCNA1.
SPI1 has lost its interaction with CSF3R, CSF2RA and CSF1R.
RUNX1/112395092 [RUNX1T1] inhibits SPI1 and CEBPA.
RUNX1/112395092 [RUNX1T1] induces expression of JUP.
RUNX1/112395092 [RUNX1T1] has lost its interaction with CSF1R.
CEBPA has lost its interaction with CSF3R, IL6, E2F1/E2F2/E2F3 and MYC.
RUNX1 has lost its interaction with CSF1R.
EML4/ALK activates PLCG1/PLCG2.
Retinoate/9-cis-Retinoic acid has lost its interaction with the complex of RARB/112411691 [RARB] + RXRA/RXRB/RXRG.
Estradiol-17beta binds ESR1/ESR2.

[Genes]
WNT2 (112408222): protein Wnt-2 [K00182]
WNT2B (112413029): protein Wnt-2b isoform X1 [K00182]
WNT3 (112410477): proto-oncogene Wnt-3 [K00312]
WNT3A (112413363): protein Wnt-3a [K00312]
NQO1 (112411795): LOW QUALITY PROTEIN: NAD(P)H dehydrogenase [quinone] 1 [K00355; EC 1.6.5.2]
WNT4 (112414265): protein Wnt-4 isoform X1 [K00408]
WNT5B (112391774): protein Wnt-5b [K00444]
WNT5A (112400593): protein Wnt-5a isoform X1 [K00444]
WNT6 (112411853): protein Wnt-6 [K00445]
HMOX1 (112398776): heme oxygenase 1 [K00510; EC 1.14.14.18]
WNT7B (112394578): protein Wnt-7b isoform X1 [K00572]
WNT7A (112411995): protein Wnt-7a [K00572]
WNT8B (112392982): protein Wnt-8b [K00714]
WNT8A (112404476): protein Wnt-8a [K00714]
MGST1 (112391761): microsomal glutathione S-transferase 1 [K00799; EC 2.5.1.18]
112392999: glutathione S-transferase [K00799; EC 2.5.1.18]
GSTO1 (112393047): glutathione S-transferase omega-1 [K00799; EC 2.5.1.18]
MGST2 (112393799): LOW QUALITY PROTEIN: microsomal glutathione S-transferase 2 [K00799; EC 2.5.1.18]
MGST3 (112397719): microsomal glutathione S-transferase 3 [K00799; EC 2.5.1.18]
112397818: glutathione S-transferase [K00799; EC 2.5.1.18]
GSTA4 (112406852): glutathione S-transferase A4 isoform X1 [K00799; EC 2.5.1.18]
112406855: glutathione S-transferase [K00799; EC 2.5.1.18]
112412247: glutathione S-transferase [K00799; EC 2.5.1.18]
112412315: glutathione S-transferase [K00799; EC 2.5.1.18]
PIK3CD (112402798): phosphatidylinositol 4,5-bisphosphate 3-kinase catalytic subunit delta isoform isoform X1 [K00922; EC 2.7.1.153]
PIK3CB (112403325): phosphatidylinositol 4,5-bisphosphate 3-kinase catalytic subunit beta isoform [K00922; EC 2.7.1.153]
PIK3CA (112406349): LOW QUALITY PROTEIN: phosphatidylinositol 4,5-bisphosphate 3-kinase catalytic subunit alpha isoform [K00922; EC 2.7.1.153]
WNT9B (112410284): protein Wnt-9b [K01064]
WNT9A (112413204): protein Wnt-9a [K01064]
PTEN (112399575): phosphatidylinositol 3,4,5-trisphosphate 3-phosphatase and dual-specificity protein phosphatase PTEN [K01110; EC 3.1.3.16, 3.1.3.48, 3.1.3.67]
PLD1 (112392372): phospholipase D1 isoform X1 [K01115; EC 3.1.4.4]
PLD2 (112394504): phospholipase D2 [K01115; EC 3.1.4.4]
PLCG1 (112398380): 1-phosphatidylinositol 4,5-bisphosphate phosphodiesterase gamma-1 isoform X1 [K01116; EC 3.1.4.11]
F2 (112402070): prothrombin isoform X1 [K01313; EC 3.4.21.5]
WNT10B (112394239): protein Wnt-10b [K01357]
WNT10A (112411902): protein Wnt-10a [K01357]
WNT11 (112408006): protein Wnt-11 isoform X1 [K01384]
112394567: matrix metalloproteinase-1 (interstitial collagenase) [K01388; EC 3.4.24.7]
MMP2 (112401290): matrix metalloproteinase-2 (gelatinase A) [K01398; EC 3.4.24.24]
MMP9 (112400878): matrix metalloproteinase-9 [K01403; EC 3.4.24.35]
WNT16 (112408236): protein Wnt-16 [K01558]
FH (112396687): fumarate hydratase, mitochondrial [K01679; EC 4.2.1.2]
APAF1 (112409026): apoptotic protease-activating factor 1 isoform X1 [K02084]
APC2 (112396302): adenomatous polyposis coli protein 2 [K02085]
APC (112398645): adenomatous polyposis coli protein isoform X1 [K02085]
CDK4 (112394295): cyclin-dependent kinase 4 isoform X1 [K02089; EC 2.7.11.22]
CDK6 (112414528): cyclin-dependent kinase 6 [K02091; EC 2.7.11.22]
CTNNB1 (112405503): catenin beta-1 [K02105]
AXIN1 (112409352): axin-1 isoform X1 [K02157]
BAD (112402326): bcl2-associated agonist of cell death [K02158]
BAX (112415661): apoptosis regulator BAX [K02159]
BCL2 (112406137): apoptosis regulator Bcl-2 isoform X1 [K02161]
CALM1 (112393864): calmodulin-1 [K02183]
112400993: calmodulin-like [K02183]
CALM2 (112405194): calmodulin-2 [K02183]
112407558: calmodulin-like [K02183]
112407559: calmodulin-like protein 3 [K02183]
CALML6 (112409928): calmodulin-like protein 6 isoform X1 [K02183]
CALML4 (112410874): calmodulin-like protein 4 isoform X1 [K02183]
CALM3 (112415452): calmodulin-3 [K02183]
CASP3 (112409662): caspase-3 isoform X1 [K02187; EC 3.4.22.56]
CDK2 (112394072): cyclin-dependent kinase 2 isoform X1 [K02206; EC 2.7.11.22]
CKS2 (112390854): cyclin-dependent kinases regulatory subunit 2 [K02219]
CKS1B (112401783): cyclin-dependent kinases regulatory subunit 1 [K02219]
FZD2 (112410297): frizzled-2 [K02235]
FZD3 (112414984): frizzled-3 [K02329]
DVL2 (112390405): segment polarity protein dishevelled homolog DVL-2 isoform X1 [K02353]
DVL1 (112409865): segment polarity protein dishevelled homolog DVL-1 [K02353]
DVL3 (112415175): segment polarity protein dishevelled homolog DVL-3 isoform X1 [K02353]
FZD4 (112412116): frizzled-4 [K02354]
FADD (112402377): FAS-associated death domain protein [K02373]
FZD5 (112395239): frizzled-5 [K02375]
112413704: LOW QUALITY PROTEIN: frizzled-8-like [K02375]
FZD6 (112399709): frizzled-6 [K02376]
FZD7 (112407859): frizzled-7 [K02432]
FZD1 (112413270): frizzled-1 [K02432]
NFKB1 (112393728): nuclear factor NF-kappa-B p105 subunit isoform X1 [K02580]
NOTCH1 (112411370): Notch 1 [K02599]
TCF7 (112399678): transcription factor 7 isoform X1 [K02620]
PIK3R3 (112400438): phosphatidylinositol 3-kinase regulatory subunit gamma [K02649]
PIK3R1 (112404930): phosphatidylinositol 3-kinase regulatory subunit alpha isoform X1 [K02649]
PIK3R2 (112414874): phosphatidylinositol 3-kinase regulatory subunit beta [K02649]
PRKCA (112410312): protein kinase C alpha type [K02677; EC 2.7.11.13]
ETS1 (112396864): protein C-ets-1 isoform X1 [K02678]
HRAS (112402519): GTPase HRas isoform X1 [K02833]
FZD9 (112401141): frizzled-9 [K02842]
FZD10 (112408809): frizzled-10 [K02842]
LRP6 (112391705): low-density lipoprotein receptor-related protein 6 isoform X1 [K03068]
LRP5 (112402333): low-density lipoprotein receptor-related protein 5 isoform X1 [K03068]
FRAT1 (112392971): LOW QUALITY PROTEIN: proto-oncogene FRAT1-like [K03069]
GSK3B (112415982): glycogen synthase kinase-3 beta isoform X1 [K03083; EC 2.7.11.26]
112406589: S-phase kinase-associated protein 1 [K03094]
SOS2 (112391586): son of sevenless homolog 2 isoform X1 [K03099]
SOS1 (112405189): son of sevenless homolog 1 isoform X1 [K03099]
TRAF1 (112411542): TNF receptor-associated factor 1 [K03172]
TRAF2 (112411269): TNF receptor-associated factor 2 [K03173; EC 2.3.2.27]
TRAF3 (112408757): TNF receptor-associated factor 3 isoform X1 [K03174]
TRAF6 (112404544): TNF receptor-associated factor 6 isoform X1 [K03175; EC 2.3.2.27]
NTRK1 (112401754): high affinity nerve growth factor receptor isoform X1 [K03176; EC 2.7.10.1]
WNT1 (112394416): proto-oncogene Wnt-1 [K03209]
CUL1 (112398350): cullin 1 [K03347]
POLK (112391413): DNA polymerase kappa [K03511; EC 2.7.7.7]
RBX1 (112394651): E3 ubiquitin-protein ligase RBX1 [K03868; EC 2.3.2.32]
CUL2 (112397947): cullin 2 [K03870]
VHL (112412936): von Hippel-Lindau disease tumor supressor [K03871]
ELOC (112413707): elongin-C [K03872]
ELOB (112409500): elongin-B [K03873]
SKP2 (112406027): S-phase kinase-associated protein 2 isoform X1 [K03875]
KNG1 (112415692): kininogen-1 isoform X1 [K03898]
F2R (112391428): proteinase-activated receptor 1 [K03914]
BDKRB1 (112409628): LOW QUALITY PROTEIN: B1 bradykinin receptor [K03915]
BDKRB2 (112409377): B2 bradykinin receptor [K03916]
HSP90AA1 (112409314): heat shock protein HSP 90-alpha [K04079]
HSP90AB1 (112413951): heat shock protein HSP 90-beta [K04079]
AGTR1 (112415934): type-1 angiotensin II receptor [K04166]
CXCR4 (112412428): C-X-C chemokine receptor type 4 [K04189]
EDNRA (112393830): endothelin-1 receptor isoform X1 [K04197]
EDNRB (112410051): endothelin receptor type B [K04198]
F2RL3 (112414784): proteinase-activated receptor 4 [K04236]
PTGER1 (112414711): prostaglandin E2 receptor EP1 subtype isoform X1 [K04258]
PTGER2 (112392874): prostaglandin E2 receptor EP2 subtype [K04259]
PTGER3 (112392777): prostaglandin E2 receptor EP3 subtype isoform X1 [K04260]
PTGER4 (112405977): prostaglandin E2 receptor EP4 subtype [K04261]
LPAR6 (112406558): lysophosphatidic acid receptor 6 [K04273]
LPAR4 (112408422): lysophosphatidic acid receptor 4 [K04275]
LPAR1 (112407853): lysophosphatidic acid receptor 1 [K04289]
LPAR2 (112414774): lysophosphatidic acid receptor 2 [K04291]
LPAR3 (112415092): lysophosphatidic acid receptor 3 [K04294]
PRKACA (112414741): cAMP-dependent protein kinase catalytic subunit alpha [K04345; EC 2.7.11.11]
PRKACB (112415075): cAMP-dependent protein kinase catalytic subunit beta isoform X1 [K04345; EC 2.7.11.11]
GNA12 (112412027): guanine nucleotide-binding protein subunit alpha-12 [K04346]
GNG12 (112392790): guanine nucleotide-binding protein G(I)/G(S)/G(O) subunit gamma-12 [K04347]
RASGRP1 (112391219): RAS guanyl-releasing protein 1 isoform X1 [K04350]
EGF (112397683): pro-epidermal growth factor isoform X1 [K04357]
FGF6 (112391905): fibroblast growth factor 6 [K04358]
FGF8 (112393035): fibroblast growth factor 8 isoform X1 [K04358]
FGF22 (112396316): LOW QUALITY PROTEIN: fibroblast growth factor 22 [K04358]
FGF10 (112396572): fibroblast growth factor 10 [K04358]
FGF17 (112401472): fibroblast growth factor 17 [K04358]
FGF7 (112402142): fibroblast growth factor 7 [K04358]
FGF4 (112402396): fibroblast growth factor 4 [K04358]
FGF18 (112405089): fibroblast growth factor 18 [K04358]
FGF5 (112405643): fibroblast growth factor 5 [K04358]
FGF9 (112405664): fibroblast growth factor 9 isoform X1 [K04358]
FGF20 (112409712): fibroblast growth factor 20 [K04358]
PDGFA (112412068): platelet-derived growth factor subunit A isoform X1 [K04359]
EGFR (112412693): epidermal growth factor receptor isoform X1 [K04361; EC 2.7.10.1]
FGFR1 (112413123): fibroblast growth factor receptor 1 [K04362; EC 2.7.10.1]
PDGFRA (112400744): platelet-derived growth factor receptor alpha [K04363; EC 2.7.10.1]
GRB2 (112410317): growth factor receptor-bound protein 2 [K04364]
BRAF (112398096): serine/threonine-protein kinase B-raf isoform X1 [K04365; EC 2.7.11.1]
RAF1 (112407243): RAF proto-oncogene serine/threonine-protein kinase isoform X1 [K04366; EC 2.7.11.1]
MAP2K1 (112393112): dual specificity mitogen-activated protein kinase kinase 1 [K04368; EC 2.7.12.2]
MAP2K2 (112400165): dual specificity mitogen-activated protein kinase kinase 2 [K04369; EC 2.7.12.2]
MAPK3 (112399342): mitogen-activated protein kinase 3 [K04371; EC 2.7.11.24]
MAPK1 (112412232): mitogen-activated protein kinase 1 [K04371; EC 2.7.11.24]
ELK1 (112402600): ETS domain-containing protein Elk-1 isoform X1 [K04375]
MYC (112397143): myc proto-oncogene protein isoform X1 [K04377]
FOS (112394907): proto-oncogene c-Fos [K04379]
AXIN2 (112410145): axin-2 [K04385]
TGFBR2 (112398737): TGF-beta receptor type-2 [K04388; EC 2.7.11.30]
FASLG (112391613): tumor necrosis factor ligand superfamily member 6 [K04389]
FAS (112399577): tumor necrosis factor receptor superfamily member 6 isoform X1 [K04390]
RAC1 (112399896): ras-related C3 botulinum toxin substrate 1 [K04392]
CDC42 (112414286): cell division control protein 42 homolog [K04393]
CASP7 (112406937): caspase-7 isoform X1 [K04397; EC 3.4.22.60]
CASP8 (112407903): caspase-8 isoform X1 [K04398; EC 3.4.22.61]
CASP9 (112402819): caspase-9 [K04399; EC 3.4.22.62]
GADD45G (112390848): growth arrest and DNA damage-inducible protein GADD45 gamma [K04402]
GADD45A (112392793): growth arrest and DNA damage-inducible protein GADD45 alpha [K04402]
GADD45B (112396403): growth arrest and DNA damage-inducible protein GADD45 beta [K04402]
STK4 (112400908): serine/threonine-protein kinase 4 isoform X1 [K04411]
CRK (112392998): adapter molecule crk isoform X1 [K04438]
CRKL (112412224): crk-like protein [K04438]
MAPK8 (112395723): mitogen-activated protein kinase 8 isoform X1 [K04440; EC 2.7.11.24]
MAPK10 (112412478): mitogen-activated protein kinase 10 isoform X1 [K04440; EC 2.7.11.24]
MAPK9 (112413113): mitogen-activated protein kinase 9 isoform X1 [K04440; EC 2.7.11.24]
RPS6KA5 (112393859): ribosomal protein S6 kinase alpha-5 isoform X1 [K04445; EC 2.7.11.1]
JAK2 (112392497): tyrosine-protein kinase JAK2 [K04447; EC 2.7.10.2]
JUN (112407080): LOW QUALITY PROTEIN: transcription factor AP-1 [K04448]
TP53 (112401891): cellular tumor antigen p53 [K04451]
MAX (112403389): protein max isoform X1 [K04453]
AKT3 (112405757): RAC-gamma serine/threonine-protein kinase isoform X1 [K04456; EC 2.7.11.1]
AKT1 (112408453): RAC-alpha serine/threonine-protein kinase [K04456; EC 2.7.11.1]
AKT2 (112415459): RAC-beta serine/threonine-protein kinase [K04456; EC 2.7.11.1]
MECOM (112404937): MDS1 and EVI1 complex locus protein isoform X1 [K04462; EC 2.1.1.367]
CHUK (112392983): inhibitor of nuclear factor kappa-B kinase subunit alpha isoform X1 [K04467; EC 2.7.11.10]
NFKB2 (112393049): nuclear factor NF-kappa-B p100 subunit isoform X1 [K04469]
RAD51 (112391207): DNA repair protein RAD51 [K04482]
TCF7L1 (112399043): transcription factor 7-like 1 isoform X1 [K04490]
TCF7L2 (112406953): transcription factor 7-like 2 isoform X1 [K04491]
LEF1 (112397669): lymphoid enhancer-binding factor 1 isoform X1 [K04492]
CTBP1 (112391391): C-terminal binding protein [K04496; EC 1.1.1.428]
CTBP2 (112403835): C-terminal binding protein [K04496; EC 1.1.1.428]

Name of this pathway: Pathways in cancer - Neophocaena asiaeorientalis asiaeorientalis (Yangtze finless porpoise)
KEGG pathway nasi05200
Class: Human Diseases > Cancer: overview
